A KEGG organism pathway
Organism: Rhinichthys klamathensis goyatoka (western speckled dace) (Eukaryotes > Animals > Fishes > Cypriniformes)
The steps and any description are KEGG's general ones. This genome's genes are matched to them by orthology.

Reaction sequence 1:
1) Propanoyl-CoA => (S)-Methylmalonyl-CoA. ATP + Propanoyl-CoA + HCO3- <=> ADP + Orthophosphate + (S)-Methylmalonyl-CoA (R01859, EC 6.4.1.3). Catalysed by propionyl-CoA carboxylase alpha subunit: pcca (130087839); propionyl-CoA carboxylase beta subunit: pccb (130070978).
2) (S)-Methylmalonyl-CoA => (R)-Methylmalonyl-CoA. (R)-Methylmalonyl-CoA <=> (S)-Methylmalonyl-CoA (R02765, EC 5.1.99.1). Catalysed by methylmalonyl-CoA/ethylmalonyl-CoA epimerase: mcee (130078589).
3) (R)-Methylmalonyl-CoA <=> Succinyl-CoA (R00833, EC 5.4.99.2). Catalysed by methylmalonyl-CoA mutase: mmut (130103063).

Reaction sequence 2 (genes listed for only part of it):
1) D-Ribulose 1,5-bisphosphate => 2-Phosphoglycolate + 3-Phospho-D-glycerate. Reaction R03140. No gene is listed for this step.
2) 2-Phosphoglycolate => Glycolate. 2-Phosphoglycolate + H2O <=> Glycolate + Orthophosphate (R01334, EC 3.1.3.18). Catalysed by phosphoglycolate phosphatase: pgp (130088575).
3) Glycolate + Oxygen <=> Glyoxylate + Hydrogen peroxide (R00475, EC 1.1.3.15). Catalysed by (S)-2-hydroxy-acid oxidase: hao1 (130075772), hao2 (130076389).
4) Hydrogen peroxide => Oxygen. 2 Hydrogen peroxide <=> Oxygen + 2 H2O (R00009, EC 1.11.1.6). Catalysed by catalase: cat (130073666).
5) From the product of step 3: Glyoxylate + L-Glutamate => 2-Oxoglutarate + Glycine. Glycine + 2-Oxoglutarate <=> Glyoxylate + L-Glutamate (R00372, EC 2.6.1.44). Catalysed by alanine-glyoxylate transaminase / (R)-3-amino-2-methylpropionate-pyruvate transaminase: agxt2 (130090775); alanine-glyoxylate transaminase / serine-glyoxylate transaminase / serine-pyruvate transaminase: agxtb (130070959), agxta (130081279).
  Alternative to step 5: Glyoxylate => Glycine. L-Alanine + Glyoxylate <=> Pyruvate + Glycine (R00369, EC 2.6.1.44). Catalysed by alanine-glyoxylate transaminase / (R)-3-amino-2-methylpropionate-pyruvate transaminase: agxt2; alanine-glyoxylate transaminase / serine-glyoxylate transaminase / serine-pyruvate transaminase: agxtb, agxta.
6) Glycine => L-Serine. 5,10-Methylenetetrahydrofolate + Glycine + H2O <=> Tetrahydrofolate + L-Serine (R00945, EC 2.1.2.1). Catalysed by glycine hydroxymethyltransferase: 130094996, 130094998, 130094999.
7) L-Serine + Glyoxylate <=> Hydroxypyruvate + Glycine (R00588, EC 2.6.1.45). Catalysed by alanine-glyoxylate transaminase / serine-glyoxylate transaminase / serine-pyruvate transaminase: agxtb, agxta.
8) Hydroxypyruvate => D-Glycerate. D-Glycerate + NAD+ <=> Hydroxypyruvate + NADH + H+ (R01388, EC 1.1.1.81). Catalysed by glyoxylate/hydroxypyruvate reductase: grhprb (130089524), grhpra (130089788). Alternatively: D-Glycerate + NADP+ <=> Hydroxypyruvate + NADPH + H+ (R01392, EC 1.1.1.79, 1.1.1.81). Catalysed by glyoxylate/hydroxypyruvate reductase: grhprb, grhpra.
9) D-Glycerate => 3-Phospho-D-glycerate. Reaction R01514. No gene is listed for this step.
10) From the product of step 7: Glycine => Ammonia. Glycine + Tetrahydrofolate + NAD+ <=> 5,10-Methylenetetrahydrofolate + Ammonia + CO2 + NADH + H+ (R01221, EC 1.4.1.27). Catalysed by glycine cleavage system P protein (glycine dehydrogenase): gldc (130072244); dihydrolipoyl dehydrogenase: dldh (130099292); glycine cleavage system T protein (aminomethyltransferase): amt (130094557); glycine cleavage system H protein: gcsha (130071262), gcshb (130100383).

Reaction sequence 3 (genes listed for only part of it):
1) Acetyl-CoA + Oxaloacetate <=> Citrate. Citrate + CoA <=> Acetyl-CoA + H2O + Oxaloacetate (R00351, EC 2.3.3.1). Catalysed by citrate synthase: cs (130090508).
2) Citrate <=> cis-Aconitate. Citrate <=> cis-Aconitate + H2O (R01325, EC 4.2.1.3). Catalysed by aconitate hydratase: aco2 (130088607), aco1 (130090454).
3) cis-Aconitate <=> Isocitrate. Isocitrate <=> cis-Aconitate + H2O (R01900, EC 4.2.1.3). Catalysed by aconitate hydratase: aco2, aco1.
4) Isocitrate => Glyoxylate. Reaction R00479. No gene is listed for this step.
5) Acetyl-CoA + Glyoxylate => (S)-Malate. Reaction R00472 or R00473 then R10612. No gene is listed for this step.
6) (S)-Malate <=> Oxaloacetate. (S)-Malate + NAD+ <=> Oxaloacetate + NADH + H+ (R00342, EC 1.1.1.37). Catalysed by malate dehydrogenase: mdh1aa (130087327), mdh1ab (130097462); malate dehydrogenase: mdh2 (130105507).

Further reactions:
  Acetyl-CoA => Acetoacetyl-CoA. 2 Acetyl-CoA <=> CoA + Acetoacetyl-CoA (R00238, EC 2.3.1.9). Catalysed by acetyl-CoA C-acetyltransferase: acat2 (130075470), acat1 (130078762).
  (2S)-Ethylmalonyl-CoA <=> (2R)-Ethylmalonyl-CoA (R09979, EC 5.1.99.1). Catalysed by methylmalonyl-CoA/ethylmalonyl-CoA epimerase: mcee.
  Glycolate <=> Glyoxylate. Glycolate + NADP+ <=> Glyoxylate + NADPH + H+ (R00465, EC 1.1.1.79). Catalysed by glyoxylate/hydroxypyruvate reductase: grhprb, grhpra.
  L-Glutamate => L-Glutamine. ATP + L-Glutamate + Ammonia <=> ADP + Orthophosphate + L-Glutamine (R00253, EC 6.3.1.2). Catalysed by glutamine synthetase: 130078693, 130078698, glulb (130081243), glula (130094470).
  Hydroxypyruvate <=> 2-Hydroxy-3-oxopropanoate (R01394, EC 5.3.1.22). Catalysed by hydroxypyruvate isomerase: hyi (130100585).
  D-Glycerate => 2-Phospho-D-glycerate. D-Glycerate + ATP <=> 2-Phospho-D-glycerate + ADP (R08572, EC 2.7.1.165). Catalysed by glycerate 2-kinase: glyctk (130087435).
  Acetate => Acetyl-CoA. ATP + Acetate + CoA <=> AMP + Diphosphate + Acetyl-CoA (R00235, EC 6.2.1.1). Catalysed by acetyl-CoA synthetase: acss1 (130073459), acss2 (130084641), acss2l (130105583).
  4-Hydroxy-2-oxoglutarate <=> Pyruvate + Glyoxylate (R00470, EC 4.1.3.16). Catalysed by 4-hydroxy-2-oxoglutarate aldolase: hoga1 (130093428).
  N-Formylderivatives => Formate. L-Formylkynurenine + H2O <=> Formate + L-Kynurenine (R01959, EC 3.5.1.9). Catalysed by arylformamidase: afmid (130076623).

Compounds on the reference map, across all species:
Oxygen; CO2; Ammonia; Pyruvate; Acetyl-CoA; L-Glutamate; 2-Oxoglutarate; Hydrogen peroxide; Acetate; Oxaloacetate; Glycine; Succinate; Glyoxylate; L-Aspartate; Formate; L-Glutamine; L-Serine; Succinyl-CoA; Propanoyl-CoA; Glycerone phosphate; Butanoyl-CoA; (S)-Malate; Citrate; Glycolate; Hydroxypyruvate; 3-Phospho-D-glycerate; Oxalate; D-Glycerate; Glycolaldehyde; Isocitrate; Oxalyl-CoA; Acetoacetyl-CoA; cis-Aconitate; meso-Tartaric acid; 2-Phospho-D-glycerate; (S)-Methylmalonyl-CoA; Formyl-CoA; Crotonoyl-CoA; Pentanoyl-CoA; (R,R)-Tartaric acid; Dihydroxyfumarate; 2-Phosphoglycolate; 4-Hydroxy-2-oxoglutarate; 2-Hydroxy-3-oxopropanoate; D-Ribulose 1,5-bisphosphate; (R)-Methylmalonyl-CoA; Ethylene glycol; Mesaconate; 3-Ethylmalate; 3-Oxalomalate; 3-Propylmalate; Formyl phosphate; 2-Hydroxy-3-oxoadipate; 2-Hydroxy-3-oxosuccinate; trans-2,3-Epoxysuccinate; (R)-3-Hydroxybutanoyl-CoA; L-threo-3-Methylaspartate; L-Malyl-CoA; Iminoaspartate; L-erythro-3-Methylmalyl-CoA; 2-Methylfumaryl-CoA; N-Formylderivatives; (2S)-Ethylmalonyl-CoA; (2S)-Methylsuccinyl-CoA; D-erythro-3-Hydroxyaspartate; (2R)-Ethylmalonyl-CoA; D-Ribulose 1-phosphate

The pathway described above: Glyoxylate and dicarboxylate metabolism - Rhinichthys klamathensis goyatoka (western speckled dace)
KEGG pathway rkg00630
Class: Metabolism > Carbohydrate metabolism

Modules complete in this genome:
  Propanoyl-CoA metabolism, propanoyl-CoA => succinyl-CoA (M00741)
  Glycine cleavage system (M00621)

Related pathways:
  Glycolysis / Gluconeogenesis; Citrate cycle (TCA cycle); Pentose phosphate pathway; Ascorbate and aldarate metabolism; Fatty acid degradation; Purine metabolism; Alanine, aspartate and glutamate metabolism; Glycine, serine and threonine metabolism; Cysteine and methionine metabolism; Pyruvate metabolism; Vitamin B6 metabolism; Nitrogen metabolism
